NAD Metabolism in Granulicoccus phenolivorans DSM 17626
Subsystem of EMBL GEMs Granulicoccus phenolivorans DSM 17626, a genome-scale metabolic model of Granulicoccus phenolivorans DSM 17626. It holds 4 reactions and 2 genes.
The model file names no subsystems; reactions are grouped by the subsystem or pathway that their identifiers have in BiGG, VMH, KEGG or MetaCyc, so a group may be only a fragment of its pathway.

1. Nicotinate-mononucleotide adenylyltransferase (NADS2), EC 6.3.5.1
   ATP + Deamino-NAD+ + L-Glutamine + H2O → AMP + L-Glutamate + H+ + NAD+ + Diphosphate  (cytosol)
   Genes: WP_026928395.1

2. Nicotinamide ribonucleotide phosphohydrolase (NMNHYD), EC 3.1.3.5
   H2O + NMN → Phosphate + N Ribosylnicotinamide C11H15N2O5  (cytosol)
   Genes: WP_051215359.1

3. Nucleotide phosphatase (NP1), EC 2.4.2.1
   H+ + Nicotinate + Alpha-D-Ribose 1-phosphate → Phosphate + Nicotinate D-ribonucleoside  (cytosol)

4. Nicotinate D-ribonucleotide synthase (ATP) (NICRNS), EC 2.7.1.173
   ATP + Nicotinate D-ribonucleoside → ADP + H+ + Nicotinate D-ribonucleotide  (cytosol)
   Genes: WP_051215359.1

Genes: WP_026928395.1, WP_051215359.1